Organism: Cenchrus purpureus
Source: MapMan bin assignment (PLAZA 5.0)

Genes assigned to this bin (3):
- GWHGAORA043154
- GWHGAORA005712
- GWHGAORA010844

MapMan bin: Vesicle trafficking > post-Golgi trafficking > clathrin coated vesicle (CCV) machinery > clathrin triskelion structure > heavy chain
Identifier: 22.3.1.1.1
Parent bin: Vesicle trafficking > post-Golgi trafficking > clathrin coated vesicle (CCV) machinery > clathrin triskelion structure
